EMBL GEMs Thermoanaerobacter italicus Ab9: Nucleotide Metabolism
Organism: Thermoanaerobacter italicus Ab9
4 reactions and 4 genes.
The model file names no subsystems; reactions are grouped by the subsystem or pathway that their identifiers have in BiGG, VMH, KEGG or MetaCyc, so a group may be only a fragment of its pathway.

1. Adenylate kinase (Inorganic triphosphate), EC 2.7.4.3
   AMP + Inorganic triphosphate ⇌ ADP + Diphosphate  (cytosol)
   Genes: WP_012995892.1

2. CMP deaminase, EC 3.5.4.12
   CMP + H+ + H2O → Ammonium + UMP  (cytosol)
   Genes: WP_012994305.1

3. CTP synthase  NH3, EC 6.3.4.2
   ATP + Ammonium + UTP → ADP + CTP + 2 H+ + Phosphate  (cytosol)
   Genes: WP_012996161.1

4. 5-Methylcytosine aminohydrolase, EC 3.5.4.1
   H+ + H2O + 5-Methylcytosine ⇌ Ammonium + Thymine  (cytosol)
   Genes: WP_012994212.1